Isopentenyl diphosphate biosynthesis via DXP pathway in Granulibacter bethesdensis CGDNIH1

Class: Isoprenoid biosynthesis. Proteins placed by automatic annotation (unreviewed entries).

Sub-pathway: isopentenyl diphosphate from 1-deoxy-D-xylulose 5-phosphate
Step 1 of 6: 1-deoxy-D-xylulose-5-phosphate reductoisomerase (EC 1.1.1.267). Genes: dxr (GbCGDNIH1_0938, Q0BTL6)
  2-C-methyl-D-erythritol 4-phosphate + NADP(+) = 1-deoxy-D-xylulose 5-phosphate + NADPH + H(+) [RHEA:13717]
Step 6 of 6: 4-hydroxy-3-methylbut-2-enyl diphosphate reductase (EC 1.17.7.4). Genes: ispH (GbCGDNIH1_1875, Q0BQX9)
  dimethylallyl diphosphate + 2 oxidized [2Fe-2S]-[ferredoxin] + H2O = (2E)-4-hydroxy-3-methylbut-2-enyl diphosphate + 2 reduced [2Fe-2S]-[ferredoxin] + 2 H(+) [RHEA:24825]
  isopentenyl diphosphate + 2 oxidized [2Fe-2S]-[ferredoxin] + H2O = (2E)-4-hydroxy-3-methylbut-2-enyl diphosphate + 2 reduced [2Fe-2S]-[ferredoxin] + 2 H(+) [RHEA:24488]
